Organism: Pedobacter kyonggii. Proteins placed by automatic annotation (unreviewed entries).

Sub-pathway: glycine from L-threonine
Step 2 of 2: glycine C-acetyltransferase (EC 2.3.1.29). Genes: kbl (EYS08_10660, A0A4Q9HD23)
  glycine + acetyl-CoA = (2S)-2-amino-3-oxobutanoate + CoA [RHEA:20736]

Pathway: L-threonine degradation via oxydo-reductase pathway (amino-acid degradation) in Pedobacter kyonggii.
